EMBL GEMs Streptacidiphilus albus JL83: Nucleotide Metabolism
Organism: Streptacidiphilus albus JL83
3 reactions and 4 genes.
The model file names no subsystems; reactions are grouped by the subsystem or pathway that their identifiers have in BiGG, VMH, KEGG or MetaCyc, so a group may be only a fragment of its pathway.

1. Adenylate kinase (Inorganic triphosphate) (ADK2), EC 2.7.4.3
   AMP + Inorganic triphosphate <=> ADP + Diphosphate  (cytosol)
   Genes: WP_034088288.1 or WP_034089825.1

2. CTP synthase  NH3 (CTPS1), EC 6.3.4.2
   ATP + Ammonium + UTP => ADP + CTP + 2 H+ + Phosphate  (cytosol)
   Genes: WP_081982714.1

3. 5-Methylcytosine aminohydrolase (MCSNAH), EC 3.5.4.1
   H+ + H2O + 5-Methylcytosine <=> Ammonium + Thymine  (cytosol)
   Genes: WP_052069611.1

Genes: WP_034088288.1, WP_034089825.1, WP_081982714.1, WP_052069611.1